A KEGG organism pathway
Organism: Podospora pseudopauciseta (Eukaryotes > Fungi > Ascomycetes > Sordariomycetes)
Projected from a reference pathway through KEGG orthologs, so not all of it need apply to this organism.
Only part of this genome's gene assignments is listed here.

Reactions:
  myo-Inositol + CDP-diacylglycerol => 1-Phosphatidyl-D-myo-inositol. CDP-diacylglycerol + myo-Inositol <=> CMP + 1-Phosphatidyl-D-myo-inositol (R01802, EC 2.7.8.11). Catalysed by CDP-diacylglycerol--inositol 3-phosphatidyltransferase: pis1 (QC763_604230).
  1-Phosphatidyl-D-myo-inositol => 1,2-Diacyl-sn-glycerol + Inositol 1-phosphate. 1-Phosphatidyl-D-myo-inositol + H2O <=> Inositol 1-phosphate + 1,2-Diacyl-sn-glycerol (R03332, EC 3.1.4.11). Catalysed by phosphatidylinositol phospholipase C, delta: QC763_202390.
  Phosphatidate => CDP-diacylglycerol. CTP + Phosphatidate <=> Diphosphate + CDP-diacylglycerol (R01799, EC 2.7.7.41). Catalysed by phosphatidate cytidylyltransferase: CDS1 (QC763_300520).
  1-Phosphatidyl-D-myo-inositol => 1-Phosphatidyl-1D-myo-inositol 4-phosphate. ATP + 1-Phosphatidyl-D-myo-inositol <=> ADP + 1-Phosphatidyl-1D-myo-inositol 4-phosphate (R03361, EC 2.7.1.67). Catalysed by phosphatidylinositol 4-kinase A: STT4 (QC763_114030); phosphatidylinositol 4-kinase type 2: lsb6 (QC763_304540); phosphatidylinositol 4-kinase B: PIK1 (QC763_702490).
  1-Phosphatidyl-1D-myo-inositol 4-phosphate => 1-Phosphatidyl-D-myo-inositol 4,5-bisphosphate. ATP + 1-Phosphatidyl-1D-myo-inositol 4-phosphate <=> ADP + 1-Phosphatidyl-D-myo-inositol 4,5-bisphosphate (R03469, EC 2.7.1.68). Catalysed by 1-phosphatidylinositol-4-phosphate 5-kinase: MSS4 (QC763_509630).
  1-Phosphatidyl-D-myo-inositol 4,5-bisphosphate => D-myo-Inositol 1,4,5-trisphosphate + 1,2-Diacyl-sn-glycerol. 1-Phosphatidyl-D-myo-inositol 4,5-bisphosphate + H2O <=> D-myo-Inositol 1,4,5-trisphosphate + 1,2-Diacyl-sn-glycerol (R03435, EC 3.1.4.11). Catalysed by phosphatidylinositol phospholipase C, delta: QC763_202390.
  1D-myo-Inositol 1,3,4,5,6-pentakisphosphate => Phytic acid. Phytic acid + ADP <=> 1D-myo-Inositol 1,3,4,5,6-pentakisphosphate + ATP (R05202, EC 2.7.1.158). Catalysed by inositol-pentakisphosphate 2-kinase: IPK1 (QC763_705180).
  Phytic acid => 1-Diphosinositol pentakisphosphate. ATP + Phytic acid <=> ADP + 1-Diphosinositol pentakisphosphate (R05799, EC 2.7.4.24). Catalysed by inositol-hexakisphosphate/diphosphoinositol-pentakisphosphate 1-kinase: VIP1 (QC763_123720).
  1-Diphosinositol pentakisphosphate => 1D-myo-Inositol 1,5-bis(diphosphate) 2,3,4,6-tetrakisphosphate. ATP + 1-Diphosinositol pentakisphosphate <=> ADP + 1D-myo-Inositol 1,5-bis(diphosphate) 2,3,4,6-tetrakisphosphate (R10548, EC 2.7.4.21). Catalysed by inositol-hexakisphosphate 5-kinase: KCS1 (QC763_604660).
  Phytic acid => 5-PP-InsP5. ATP + Phytic acid <=> ADP + 5-PP-InsP5 (R09087, EC 2.7.4.21). Catalysed by inositol-hexakisphosphate 5-kinase: KCS1.
  5-PP-InsP5 => 1D-myo-Inositol 1,5-bis(diphosphate) 2,3,4,6-tetrakisphosphate. ATP + 5-PP-InsP5 <=> ADP + 1D-myo-Inositol 1,5-bis(diphosphate) 2,3,4,6-tetrakisphosphate (R08964, EC 2.7.4.24). Catalysed by inositol-hexakisphosphate/diphosphoinositol-pentakisphosphate 1-kinase: VIP1.
  1-Phosphatidyl-D-myo-inositol 4,5-bisphosphate => 1-Phosphatidyl-1D-myo-inositol 4-phosphate. 1-Phosphatidyl-D-myo-inositol 4,5-bisphosphate + H2O <=> 1-Phosphatidyl-1D-myo-inositol 4-phosphate + Orthophosphate (R04404, EC 3.1.3.36). Catalysed by synaptojanin: syj1 (QC763_106948).
  1-Phosphatidyl-D-myo-inositol => 1-Phosphatidyl-1D-myo-inositol 3-phosphate. ATP + 1-Phosphatidyl-D-myo-inositol <=> ADP + 1-Phosphatidyl-1D-myo-inositol 3-phosphate (R03362, EC 2.7.1.137). Catalysed by phosphatidylinositol 3-kinase: VPS34 (QC763_120030).
  1-Phosphatidyl-1D-myo-inositol 3-phosphate => 1-Phosphatidyl-1D-myo-inositol 3,5-bisphosphate. ATP + 1-Phosphatidyl-1D-myo-inositol 3-phosphate <=> ADP + 1-Phosphatidyl-1D-myo-inositol 3,5-bisphosphate (R05802, EC 2.7.1.150). Catalysed by 1-phosphatidylinositol-3-phosphate 5-kinase: MDM12_1 (QC763_102720).
  1-Phosphatidyl-1D-myo-inositol 3,5-bisphosphate => 1-Phosphatidyl-1D-myo-inositol 5-phosphate. 1-Phosphatidyl-1D-myo-inositol 3,5-bisphosphate + H2O <=> 1-Phosphatidyl-1D-myo-inositol 5-phosphate + Orthophosphate (R10928, EC 3.1.3.95). Catalysed by myotubularin-related protein 6/7/8: YMR1 (QC763_706700).
  Phosphatidylinositol-3,4,5-trisphosphate => 1-Phosphatidyl-1D-myo-inositol 3,4-bisphosphate. Phosphatidylinositol-3,4,5-trisphosphate + H2O <=> 1-Phosphatidyl-1D-myo-inositol 3,4-bisphosphate + Orthophosphate (R09827, EC 3.1.3.36). Catalysed by synaptojanin: syj1.
  1-Phosphatidyl-1D-myo-inositol 4-phosphate => 1,2-Diacyl-sn-glycerol + 1D-myo-Inositol 1,4-bisphosphate. 1-Phosphatidyl-1D-myo-inositol 4-phosphate + H2O <=> 1D-myo-Inositol 1,4-bisphosphate + 1,2-Diacyl-sn-glycerol (R10952, EC 3.1.4.11). Catalysed by phosphatidylinositol phospholipase C, delta: QC763_202390.
  1-Phosphatidyl-1D-myo-inositol 4-phosphate => 1-Phosphatidyl-D-myo-inositol. 1-Phosphatidyl-1D-myo-inositol 4-phosphate + H2O <=> 1-Phosphatidyl-D-myo-inositol + Orthophosphate (R11680, EC 3.1.3.-). Catalysed by phosphatidylinositol 4-phosphatase: SAC1 (QC763_101550).
  1-Phosphatidyl-D-myo-inositol => 1-Phosphatidyl-1D-myo-inositol 5-phosphate. ATP + 1-Phosphatidyl-D-myo-inositol <=> ADP + 1-Phosphatidyl-1D-myo-inositol 5-phosphate (R10951, EC 2.7.1.150). Catalysed by 1-phosphatidylinositol-3-phosphate 5-kinase: MDM12_1.

Other genes on the map:
  CMD1 (QC763_212290): calmodulin [K02183]
  QC763_508030: uncharacterized protein [K02183]
  PKC1_2 (QC763_608430): classical protein kinase C alpha type [K02677; EC 2.7.11.13]

The pathway described above: Phosphatidylinositol signaling system - Podospora pseudopauciseta
KEGG pathway ppsp04070
Class: Environmental Information Processing > Signal transduction
